A KEGG organism pathway
Organism: Edwardsiella piscicida EIB202 (Prokaryotes > Bacteria > Enterobacteria > Edwardsiella)
The steps and any description are KEGG's general ones. This genome's genes are matched to them by orthology.

## Reaction sequence 1
1. Pyruvate + Thiamin diphosphate => 2-(alpha-Hydroxyethyl)thiamine diphosphate. Pyruvate + Thiamin diphosphate <=> 2-(alpha-Hydroxyethyl)thiamine diphosphate + CO2 (R00014, EC 1.2.4.1). Catalysed by pyruvate dehydrogenase E1 component: aceE (ETAE_0659).
2. 2-(alpha-Hydroxyethyl)thiamine diphosphate + Enzyme N6-(lipoyl)lysine <=> [Dihydrolipoyllysine-residue acetyltransferase] S-acetyldihydrolipoyllysine + Thiamin diphosphate (R03270, EC 1.2.4.1). Catalysed by pyruvate dehydrogenase E1 component: aceE.
3. [Dihydrolipoyllysine-residue acetyltransferase] S-acetyldihydrolipoyllysine <=> Acetyl-CoA + Enzyme N6-(dihydrolipoyl)lysine. Acetyl-CoA + Enzyme N6-(dihydrolipoyl)lysine <=> CoA + [Dihydrolipoyllysine-residue acetyltransferase] S-acetyldihydrolipoyllysine (R02569, EC 2.3.1.12). Catalysed by pyruvate dehydrogenase E2 component (dihydrolipoyllysine-residue acetyltransferase): aceF (ETAE_0660).
* Alternative to steps 1-3: Pyruvate => Acetyl-CoA. Pyruvate + CoA + NAD+ <=> Acetyl-CoA + CO2 + NADH + H+ (R00209, EC 1.2.1.104). Catalysed by pyruvate dehydrogenase E1 component: aceE; dihydrolipoyl dehydrogenase: lpdA (ETAE_0662), ETAE_3478; pyruvate dehydrogenase E2 component (dihydrolipoyllysine-residue acetyltransferase): aceF. Alternatively: 2 Reduced ferredoxin + Acetyl-CoA + CO2 + 2 H+ <=> 2 Oxidized ferredoxin + Pyruvate + CoA (R01196, EC 1.2.7.1). Catalysed by pyruvate-ferredoxin/flavodoxin oxidoreductase: nifJ (ETAE_1778), ETAE_2503. Alternatively: Pyruvate + CoA + Oxidized flavodoxin <=> Acetyl-CoA + CO2 + Reduced flavodoxin (R10866, EC 1.2.8.1). Catalysed by pyruvate-ferredoxin/flavodoxin oxidoreductase: nifJ, ETAE_2503.
4. Enzyme N6-(dihydrolipoyl)lysine <=> Enzyme N6-(lipoyl)lysine. Enzyme N6-(dihydrolipoyl)lysine + NAD+ <=> Enzyme N6-(lipoyl)lysine + NADH + H+ (R07618, EC 1.8.1.4). Catalysed by dihydrolipoyl dehydrogenase: lpdA, ETAE_3478.

## Reaction sequence 2
1. Acetyl-CoA <=> Acetyl phosphate. Acetyl-CoA + Orthophosphate <=> CoA + Acetyl phosphate (R00230, EC 2.3.1.8). Catalysed by phosphate acetyltransferase: pta (ETAE_2398).
2. Acetyl phosphate <=> Acetate. ATP + Acetate <=> ADP + Acetyl phosphate (R00315, EC 2.7.2.1). Catalysed by acetate kinase: ackA (ETAE_2397).

## Further reactions
* (S)-Malate <=> Pyruvate + CO2. (S)-Malate + NADP+ <=> Pyruvate + CO2 + NADPH + H+ (R00216, EC 1.1.1.40). Catalysed by malate dehydrogenase (oxaloacetate-decarboxylating)(NADP+): maeB (ETAE_1122).
* Oxaloacetate <=> (S)-Malate. (S)-Malate + NAD+ <=> Oxaloacetate + NADH + H+ (R00342, EC 1.1.1.37). Catalysed by malate dehydrogenase: mdh (ETAE_0386).
* Phosphoenolpyruvate => Pyruvate. ATP + Pyruvate <=> ADP + Phosphoenolpyruvate (R00200, EC 2.7.1.40). Catalysed by pyruvate kinase: ETAE_1447, pykF (ETAE_1850).
* Acetyl phosphate => Acetate. Acetyl phosphate + H2O <=> Acetate + Orthophosphate (R00317, EC 3.6.1.7). Catalysed by acylphosphatase: ETAE_1280.
* Acetyl-CoA + Formate <=> Pyruvate. Acetyl-CoA + Formate <=> CoA + Pyruvate (R00212, EC 2.3.1.54). Catalysed by formate C-acetyltransferase: tdcE (ETAE_0897), pflB (ETAE_2182).
* Acetate <=> Acetyl adenylate. ATP + Acetate <=> Diphosphate + Acetyl adenylate (R00316, EC 6.2.1.1). Catalysed by acetyl-CoA synthetase: acs (ETAE_0188).
* Acetyl adenylate <=> Acetyl-CoA. Acetyl adenylate + CoA <=> AMP + Acetyl-CoA (R00236, EC 6.2.1.1). Catalysed by acetyl-CoA synthetase: acs.
* (S)-Malate <=> Pyruvate. (S)-Malate + NAD+ <=> Pyruvate + CO2 + NADH + H+ (R00214, EC 1.1.1.38). Catalysed by malate dehydrogenase (oxaloacetate-decarboxylating): ETAE_1161.
* Acetyl-CoA => Malonyl-CoA. ATP + Acetyl-CoA + HCO3- <=> ADP + Orthophosphate + Malonyl-CoA (R00742, EC 6.4.1.2). Catalysed by acetyl-CoA carboxylase, biotin carboxylase subunit: accC (ETAE_3146); acetyl-CoA carboxylase carboxyl transferase subunit alpha: accA (ETAE_0753); acetyl-CoA carboxylase carboxyl transferase subunit beta: accD (ETAE_2413); acetyl-CoA carboxylase biotin carboxyl carrier protein: accB (ETAE_3145).
* Pyruvate <=> (R)-Lactate. (R)-Lactate + Quinone <=> Pyruvate + Hydroquinone (R11591, EC 1.1.5.12). Catalysed by D-lactate dehydrogenase (quinone): dld (ETAE_1048).
* (R)-Lactate <=> Pyruvate. (R)-Lactate + NAD+ <=> Pyruvate + NADH + H+ (R00704, EC 1.1.1.28). Catalysed by D-lactate dehydrogenase (quinone): dld; D-lactate dehydrogenase: ldhA (ETAE_1771).
* Phosphoenolpyruvate => Pyruvate. Nucleoside triphosphate + Pyruvate <=> NDP + Phosphoenolpyruvate (R02320, EC 2.7.1.40). Catalysed by pyruvate kinase: ETAE_1447, pykF.
* (S)-Malate <=> Fumarate. (S)-Malate <=> Fumarate + H2O (R01082, EC 4.2.1.2). Catalysed by fumarate hydratase, class I: ETAE_2114; fumarate hydratase, class II: fumC (ETAE_1708).
* Fumarate => Succinate. Quinone + Succinate <=> Hydroquinone + Fumarate (R02164, EC 1.3.5.1). Catalysed by succinate dehydrogenase flavoprotein subunit: frdA (ETAE_0338); succinate dehydrogenase iron-sulfur subunit: frdB (ETAE_0337); succinate dehydrogenase subunit C: frdC (ETAE_0336).
* Acetaldehyde <=> Acetyl-CoA. Acetaldehyde + CoA + NAD+ <=> Acetyl-CoA + NADH + H+ (R00228, EC 1.2.1.10). Catalysed by acetaldehyde dehydrogenase / alcohol dehydrogenase: adhE (ETAE_1508).
* Ethanol <=> Acetaldehyde. Ethanol + NAD+ <=> Acetaldehyde + NADH + H+ (R00754, EC 1.1.1.1). Catalysed by acetaldehyde dehydrogenase / alcohol dehydrogenase: adhE; alcohol dehydrogenase: ETAE_0770.
* (R)-S-Lactoylglutathione => (R)-Lactate. (R)-S-Lactoylglutathione + H2O <=> Glutathione + (R)-Lactate (R01736, EC 3.1.2.6). Catalysed by hydroxyacylglutathione hydrolase: ETAE_2155, gloB (ETAE_2826).
* (R)-Lactaldehyde <=> Methylglyoxal. (R)-Lactaldehyde + NAD+ <=> Methylglyoxal + NADH + H+ (R02527, EC 1.1.1.79). Catalysed by glyoxylate/hydroxypyruvate reductase: ETAE_1416.
* Methylglyoxal => (R)-Lactate. (R)-Lactate <=> Methylglyoxal + H2O (R09796, EC 4.2.1.130). Catalysed by D-lactate dehydratase / protein deglycase: hchA (ETAE_2048).
* (R)-S-Lactoylglutathione <=> Methylglyoxal. (R)-S-Lactoylglutathione <=> Glutathione + Methylglyoxal (R02530, EC 4.4.1.5). Catalysed by lactoylglutathione lyase: ETAE_1591, gloA (ETAE_1682).

## Other genes on the map
* ETAE_1465: 2-keto-4-pentenoate hydratase/2-oxohepta-3-ene-1,7-dioic acid hydratase (catechol pathway) [K29029; EC 5.3.2.2]

## Compounds on the reference map, across all species
Pyruvate; Acetyl-CoA; Acetate; Oxaloacetate; Succinate; Formate; Thiamin diphosphate; Phosphoenolpyruvate; Malonyl-CoA; Acetaldehyde; Fumarate; (S)-Malate; (S)-Lactate; Acetyl phosphate; (R)-Lactate; Acetoacetyl-CoA; (S)-Lactaldehyde; Ethanol; Methylglyoxal; (R)-Lactaldehyde; (R)-2-Hydroxybutane-1,2,4-tricarboxylate; (R)-2-Ethylmalate; alpha-Isopropylmalate; Acetylenedicarboxylate; (R)-S-Lactoylglutathione; 2-Hydroxyethylenedicarboxylate; 2-(alpha-Hydroxyethyl)thiamine diphosphate; Acetyl adenylate; 2-Propylmalate; Enzyme N6-(lipoyl)lysine; Enzyme N6-(dihydrolipoyl)lysine; [Dihydrolipoyllysine-residue acetyltransferase] S-acetyldihydrolipoyllysine

The pathway described above: Pyruvate metabolism - Edwardsiella piscicida EIB202
KEGG pathway etr00620
Class: Metabolism > Carbohydrate metabolism

## Modules complete in this genome
* Phosphate acetyltransferase-acetate kinase pathway, acetyl-CoA => acetate (M00579)
* CAM (Crassulacean acid metabolism), dark (M00168)
* Pyruvate oxidation, pyruvate => acetyl-CoA (M00307)

## Related pathways
* Glycolysis / Gluconeogenesis; Citrate cycle (TCA cycle); Fatty acid biosynthesis; Alanine, aspartate and glutamate metabolism; Glycine, serine and threonine metabolism; Valine, leucine and isoleucine biosynthesis; Lysine biosynthesis; Glyoxylate and dicarboxylate metabolism; Propanoate metabolism; Butanoate metabolism; Nicotinate and nicotinamide metabolism
